EMBL GEMs Mycobacterium brisbanense JCM15654: Purine and Pyrimidine Biosynthesis
Organism: Mycobacterium brisbanense JCM15654
21 reactions and 27 genes.
The model file names no subsystems; reactions are grouped by the subsystem or pathway that their identifiers have in BiGG, VMH, KEGG or MetaCyc, so a group may be only a fragment of its pathway.

1. Adenylosuccinate synthase (ADSS), EC 6.3.4.4
   L-Aspartate + GTP + IMP => N6-(1,2-Dicarboxyethyl)-AMP + GDP + 2 H+ + Phosphate  (cytosol)
   Genes: WP_062829579.1

2. Adenylsuccinate lyase (ADSL1r), EC 4.3.2.2
   N6-(1,2-Dicarboxyethyl)-AMP <=> AMP + Fumarate  (cytosol)
   Genes: WP_062832014.1

3. Adenylosuccinate lyase (ADSL2r), EC 4.3.2.2
   (S)-2-[5-Amino-1-(5-phospho-D-ribosyl)imidazole-4-carboxamido]succinate <=> 5-Amino-1-(5-Phospho-D-ribosyl)imidazole-4-carboxamide + Fumarate  (cytosol)
   Genes: WP_062832014.1

4. Phosphoribosylaminoimidazolecarboxamide formyltransferase (AICART), EC 2.1.2.3
   10-Formyltetrahydrofolate + 5-Amino-1-(5-Phospho-D-ribosyl)imidazole-4-carboxamide <=> 5-Formamido-1-(5-phospho-D-ribosyl)imidazole-4-carboxamide + 5,6,7,8-Tetrahydrofolate  (cytosol)
   Genes: WP_062827493.1

5. IMP cyclohydrolase (IMPC), EC 3.5.4.10
   H2O + IMP <=> 5-Formamido-1-(5-phospho-D-ribosyl)imidazole-4-carboxamide  (cytosol)
   Genes: WP_062827493.1

6. Phosphoribosylglycinamide formyltransferase (GARFT), EC 2.1.2.2
   10-Formyltetrahydrofolate + N1-(5-Phospho-D-ribosyl)glycinamide <=> N2-Formyl-N1-(5-phospho-D-ribosyl)glycinamide + H+ + 5,6,7,8-Tetrahydrofolate  (cytosol)
   Genes: WP_062827494.1 or WP_084388504.1

7. Phosphoribosylformylglycinamidine synthase (PRFGS), EC 6.3.5.3
   ATP + N2-Formyl-N1-(5-phospho-D-ribosyl)glycinamide + L-Glutamine + H2O => ADP + 2-(Formamido)-N1-(5-phospho-D-ribosyl)acetamidine + L-Glutamate + H+ + Phosphate  (cytosol)
   Genes: WP_029369864.1 and WP_029369871.1

8. Phosphoribosylaminoimidazole synthase (PRAIS), EC 6.3.3.1
   ATP + 2-(Formamido)-N1-(5-phospho-D-ribosyl)acetamidine => ADP + 5-amino-1-(5-phospho-D-ribosyl)imidazole + 2 H+ + Phosphate  (cytosol)
   Genes: WP_029369856.1

9. Aspartate carbamoyltransferase (ASPCT), EC 2.1.3.2
   L-Aspartate + Carbamoyl phosphate => N-Carbamoyl-L-aspartate + H+ + Phosphate  (cytosol)
   Genes: WP_062831808.1

10. Dihydroorotase (DHORTS), EC 3.5.2.3
   (S)-Dihydroorotate + H2O <=> N-Carbamoyl-L-aspartate + H+  (cytosol)
   Genes: WP_062828778.1 or WP_062830512.1 or WP_062831809.1 or WP_062832139.1

11. CTP synthase (glutamine) (CTPS2), EC 6.3.4.2
   ATP + L-Glutamine + H2O + UTP => ADP + CTP + L-Glutamate + 2 H+ + Phosphate  (cytosol)
   Genes: WP_062827436.1

12. Dihydoorotic acid dehydrogenase (quinone8) (DHORD2)
   (S)-Dihydroorotate + Ubiquinone-8 => Orotate + Ubiquinol-8  (cytosol)
   Genes: WP_072278526.1

13. Orotate phosphoribosyltransferase (ORPT), EC 2.4.2.10
   Orotidine 5'-phosphate + Diphosphate <=> Orotate + 5-Phospho-alpha-D-ribose 1-diphosphate  (cytosol)
   Genes: WP_029373059.1

14. Glutamine phosphoribosyldiphosphate amidotransferase (GLUPRT), EC 2.4.2.14
   L-Glutamine + H2O + 5-Phospho-alpha-D-ribose 1-diphosphate => L-Glutamate + Diphosphate + 5-Phospho-beta-D-ribosylamine  (cytosol)
   Genes: WP_029369857.1 or WP_062828582.1

15. Phosphoribosylglycinamide synthase (PRAGSr), EC 6.3.4.13
   ATP + Glycine + 5-Phospho-beta-D-ribosylamine <=> ADP + N1-(5-Phospho-D-ribosyl)glycinamide + H+ + Phosphate  (cytosol)
   Genes: WP_062831958.1

16. Dihydroorotic acid (menaquinone-8) (DHORD5)
   (S)-Dihydroorotate + Menaquinone 8 => Menaquinol 8 + Orotate  (cytosol)
   Genes: WP_072278526.1

17. IMP dehydrogenase (IMPD), EC 1.1.1.205
   H2O + IMP + NAD+ => H+ + NADH + Xanthosine 5'-phosphate  (cytosol)
   Genes: WP_062827247.1 or (WP_036422948.1 and WP_062828142.1 and WP_062830107.1)

18. GMP synthase (GMPS), EC 6.3.5.2
   ATP + Ammonium + Xanthosine 5'-phosphate => AMP + GMP + 2 H+ + Diphosphate  (cytosol)
   Genes: WP_062828760.1

19. GMP synthase (GMPS2), EC 6.3.5.2
   ATP + L-Glutamine + H2O + Xanthosine 5'-phosphate => AMP + L-Glutamate + GMP + 2 H+ + Diphosphate  (cytosol)
   Genes: WP_062828760.1 or WP_062830114.1

20. Orotidine-5'-phosphate decarboxylase (OMPDC), EC 4.1.1.23
   H+ + Orotidine 5'-phosphate => CO2 + UMP  (cytosol)
   Genes: WP_062831812.1

21. Phosphoribosylaminoimidazolesuccinocarboxamide synthase (PRASCSi), EC 6.3.2.6
   5-amino-1-(5-phospho-D-ribosyl)imidazole-4-carboxylate + L-Aspartate + ATP => (S)-2-[5-Amino-1-(5-phospho-D-ribosyl)imidazole-4-carboxamido]succinate + ADP + H+ + Phosphate  (cytosol)
   Genes: WP_062831965.1